L-valine biosynthesis in Oryza sativa Japonica Group

Class: Amino-acid biosynthesis. Proteins placed by automatic annotation (unreviewed entries).

Sub-pathway: L-valine from pyruvate
Step 1 of 4: acetolactate synthase (EC 2.2.1.6). Genes: Os02g0608550 (A0A0P0VLH5), Os11g0256000 (A0A0P0Y0W5)
  2 pyruvate + H(+) = (2S)-2-acetolactate + CO2 [RHEA:25249]
Step 2 of 4: ketol-acid reductoisomerase (NADP(+)) (EC 1.1.1.86); ketol-acid reductoisomerase [NAD(P)(+)] (EC 1.1.1.383). Genes: Os01g0652600 (Q0JKS6)
  (2R)-2,3-dihydroxy-3-methylbutanoate + NADP(+) = (2S)-2-acetolactate + NADPH + H(+) [RHEA:22068]
  (2R,3R)-2,3-dihydroxy-3-methylpentanoate + NADP(+) = (S)-2-ethyl-2-hydroxy-3-oxobutanoate + NADPH + H(+) [RHEA:13493]
Step 3 of 4: dihydroxy-acid dehydratase (EC 4.2.1.9). Genes: Os08g0559600 (Q6YZH8)
  (2R,3R)-2,3-dihydroxy-3-methylpentanoate = (S)-3-methyl-2-oxopentanoate + H2O [RHEA:27694]
  (2R)-2,3-dihydroxy-3-methylbutanoate = 3-methyl-2-oxobutanoate + H2O [RHEA:24809]

Not placed at a step:
Other members. Genes: B7EU92, Os02g0608600 (Q0DZN5), Os05g0573700 (A0A0P0WR87), Os11g0256050 (A0A0P0Y131)
